Tricarboxylic acid cycle in Sediminibacillus halophilus

Class: Carbohydrate metabolism. Proteins placed by automatic annotation (unreviewed entries).

Sub-pathway: (S)-malate from fumarate
Step 1 of 1: fumarate hydratase (EC 4.2.1.2). Genes: fumC (SAMN05216244_1536, A0A1G9PR87)
  (S)-malate = fumarate + H2O [RHEA:12460]

Sub-pathway: oxaloacetate from (S)-malate (quinone route)
Step 1 of 1: malate dehydrogenase (quinone) (EC 1.1.5.4). Genes: mqo (SAMN05216244_2511, A0A1G9TB06)
  (S)-malate + a quinone = a quinol + oxaloacetate [RHEA:46012]

Sub-pathway: isocitrate from oxaloacetate
Step 1 of 2: citrate synthase (unknown stereospecificity) (EC 2.3.3.16); citrate (Si)-synthase (EC 2.3.3.1). Genes: SAMN05216244_3054 (A0A1G9UYN6), SAMN05216244_4099 (A0A1G9Y9B1)
  oxaloacetate + acetyl-CoA + H2O = citrate + CoA + H(+) [RHEA:16845]
Step 2 of 2: aconitate hydratase (EC 4.2.1.3). Genes: SAMN05216244_0215 (A0A1G9LNY4), SAMN05216244_0498 (A0A1G9M9T9), SAMN05216244_1556 (A0A1G9PST3)
  citrate = D-threo-isocitrate [RHEA:10336]

Sub-pathway: succinate from succinyl-CoA (ligase route)
Step 1 of 1: succinate--CoA ligase (ADP-forming) (EC 6.2.1.5); succinate--CoA ligase (GDP-forming) (EC 6.2.1.4). Genes: sucD (SAMN05216244_0621, A0A1G9MK83), sucC (SAMN05216244_0622, A0A1G9MKW3)
  succinate + ATP + CoA = succinyl-CoA + ADP + phosphate [RHEA:17661]
  GTP + succinate + CoA = succinyl-CoA + GDP + phosphate [RHEA:22120]
